D-alanine biosynthesis in Chryseobacterium takakiae

Class: Amino-acid biosynthesis. Proteins placed by automatic annotation (unreviewed entries).

Sub-pathway: D-alanine from L-alanine
Step 1 of 1: alanine racemase (EC 5.1.1.1). Genes: SAMN05444408_108126 (A0A1M4YNF0)
  L-alanine = D-alanine [RHEA:20249]
